A KEGG organism pathway
Organism: Uruburuella suis (Prokaryotes > Bacteria > Betaproteobacteria > Uruburuella)
Projected from a reference pathway through KEGG orthologs, so not all of it need apply to this organism.

Reactions
2-Hydroxy-2,4-pentadienoate => 4-Hydroxy-2-oxopentanoate. 2-Hydroxy-2,4-pentadienoate + H2O <=> 4-Hydroxy-2-oxopentanoate (R02601, EC 4.2.1.80). Catalysed by 2-oxopent-4-enoate/cis-2-oxohex-4-enoate hydratase: dmpE (LVJ78_03680).
4-Hydroxy-2-oxopentanoate => Pyruvate + Acetaldehyde. Acetaldehyde + Pyruvate <=> 4-Hydroxy-2-oxopentanoate (R00750, EC 4.1.3.39). Catalysed by 4-hydroxy-2-oxovalerate/4-hydroxy-2-oxohexanoate aldolase: dmpG (LVJ78_03650).
Acetaldehyde => Acetyl-CoA. Acetaldehyde + CoA + NAD+ <=> Acetyl-CoA + NADH + H+ (R00228, EC 1.2.1.10). Catalysed by acetaldehyde/propanal dehydrogenase: LVJ78_03645.
2-Hydroxymuconate <=> gamma-Oxalocrotonate (R03966, EC 5.3.2.6). Catalysed by 4-oxalocrotonate tautomerase: LVJ78_03660.
gamma-Oxalocrotonate => 2-Hydroxy-2,4-pentadienoate. gamma-Oxalocrotonate <=> 2-Hydroxy-2,4-pentadienoate + CO2 (R02602, EC 4.1.1.77). Catalysed by 2-oxo-3-hexenedioate decarboxylase: dmpH (LVJ78_03655).

The pathway described above: Dioxin degradation - Uruburuella suis
KEGG pathway usu00621
Class: Metabolism > Xenobiotics biodegradation and metabolism
